# brain small vessel disease 6 with leukoencephalopathy

Organism: Mus musculus
Source: Rat Genome Database disease ontology annotations
Evidence codes: ISO sequence orthology

A brain small vessel disease characterized by central nervous system manifestations, including migraine, stroke, transient movement disorders, gait disturbance, and progressive cognitive decline that has material basis in heterozygous mutation in the CTSA gene on chromosome 20q13.

Genes annotated directly (1):
- Ctsa (cathepsin A): ISO from OMIM; ISO from ClinVar PMID:25741868

Identifier: DOID:0061236
Synonyms: brain small vessel disease 6; BSVD6; CARASAL
Parent terms: is a autosomal dominant disease; is a brain small vessel disease
